Arachidonic acid metabolism in Ruegeria sp. (strain TM1040)
Subsystem of Path2Models BMID000000140659, a genome-scale metabolic model of Ruegeria sp. (strain TM1040). It holds 1 reaction and 6 genes.
The model assigns no subsystems; reactions are grouped by the KEGG pathway of their KEGG reaction, so a group may be only a fragment of its pathway. Arrows are two-way because the pipeline did not curate directions.

reaction | equation | compartment | EC | gene rule | PMID
(5-Glutamyl)-peptide:amino-acid 5-glutamyltransferase | H(+) + an L-amino acid + leukotriene C4 <=> 5-L-glutamyl amino acid + leukotriene D4 | intracellular | 2.3.2.2 | TM1040_0064 or TM1040_0482 or TM1040_3598 or MetaCyc_GHCT_64_MONOMER or MetaCyc_GHCT_492_MONOMER or MetaCyc_GHCT_3669_MONOMER | -